EMBL GEMs Loktanella tamlensis DSM 26879: Anaplerotic Reactions
Organism: Loktanella tamlensis DSM 26879
5 reactions and 7 genes.
The model file names no subsystems; reactions are grouped by the subsystem or pathway that their identifiers have in BiGG, VMH, KEGG or MetaCyc, so a group may be only a fragment of its pathway.

reaction | equation | compartment | EC | gene rule | PMID
Malate synthase | Acetyl-CoA + Glyoxylate + H2O => CoA + H+ + L-Malate | cytosol | 2.3.3.9 | WP_090199265.1 | -
Malic enzyme (NADP) | L-Malate + NADP+ => CO2 + NADPH + Pyruvate | cytosol | 1.1.1.40 | WP_090200545.1 or WP_090201118.1 | -
Inorganic diphosphatase | H2O + Diphosphate => H+ + 2 Phosphate | cytosol | 3.6.1.1 | WP_090196444.1 or WP_090200370.1 or WP_090201415.1 | -
Inorganic triphosphatase | H2O + Inorganic triphosphate => H+ + Phosphate + Diphosphate | cytosol | 3.6.1.25 | WP_090196444.1 or WP_090200370.1 | -
Phosphoenolpyruvate carboxykinase | ATP + Oxaloacetate => ADP + CO2 + Phosphoenolpyruvate | cytosol | 4.1.1.49 | WP_090201507.1 | -

Genes: WP_090199265.1, WP_090200545.1, WP_090201118.1, WP_090196444.1, WP_090200370.1, WP_090201415.1, WP_090201507.1